CTP biosynthesis via de novo pathway in Baryphthengus martii

Class: Pyrimidine metabolism. Proteins placed by automatic annotation (unreviewed entries).

Sub-pathway: CTP from UDP
Step 2 of 2: CTP synthase (glutamine hydrolyzing) (EC 6.3.4.2). Genes: Ctps1 (BARMAR_R01166, A0A7K9E0D0)
  UTP + L-glutamine + ATP + H2O = CTP + L-glutamate + ADP + phosphate + 2 H(+) [RHEA:26426]
